# Valine, leucine and isoleucine biosynthesis - Temnothorax americanus
KEGG pathway tame00290
Organism: Temnothorax americanus (Eukaryotes > Animals > Insects > Hymenoptera)
Genes are placed on KEGG's reference pathway by orthology. The organism may not use every step.
Only part of this genome's gene assignments is listed here.
Class: Metabolism > Amino acid metabolism

## Reactions
* 3-Methyl-2-oxobutanoic acid => L-Valine. L-Valine + 2-Oxoglutarate <=> 3-Methyl-2-oxobutanoic acid + L-Glutamate (R01214, EC 2.6.1.42). Catalysed by branched-chain amino acid aminotransferase: Bcat (143905705).
* (S)-3-Methyl-2-oxopentanoic acid => L-Isoleucine. L-Isoleucine + 2-Oxoglutarate <=> (S)-3-Methyl-2-oxopentanoic acid + L-Glutamate (R02199, EC 2.6.1.42). Catalysed by branched-chain amino acid aminotransferase: Bcat.
* L-Threonine => 2-Oxobutanoate. L-Threonine <=> 2-Oxobutanoate + Ammonia (R00996, EC 4.3.1.19). Catalysed by threonine dehydratase: 143895619.
* L-Leucine <=> 4-Methyl-2-oxopentanoate. L-Leucine + 2-Oxoglutarate <=> 4-Methyl-2-oxopentanoate + L-Glutamate (R01090, EC 2.6.1.42). Catalysed by branched-chain amino acid aminotransferase: Bcat.
